Hydrogen sulfide biosynthesis in Gottschalkia acidurici 9a

Class: Sulfur metabolism. Proteins placed by automatic annotation (unreviewed entries).

Sub-pathway: sulfite from sulfate
Step 2 of 3: adenylyl-sulfate kinase (EC 2.7.1.25). Genes: cysC (Curi_c25260, K0B4N5)
  adenosine 5'-phosphosulfate + ATP = 3'-phosphoadenylyl sulfate + ADP + H(+) [RHEA:24152]
